One subsystem of 16bestgem Saccharina japonica, a genome-scale metabolic model of Saccharina japonica: 4 reactions and 7 genes.

- 4 H2O + GTP -> 3 H+ + 2 phosphate + 2,5-diamino-6-(5-phospho-D-ribosylamino)pyrimidin-4(3H)-one + formate in the cytosol. GTP 7,8-8,9-dihydrolase (pyrophosphate-forming), encoded by (SJ15500) or (SJ05001) or (SJ02182) or (SJ22508) or (SJ17329).
- H+ + H2O + 2,5-diamino-6-(5-phospho-D-ribosylamino)pyrimidin-4(3H)-one -> 5-amino-6-(5-phospho-D-ribosylamino)uracil + ammonium in the cytosol. 2,5-Diamino-6-hydroxy-4-(5-phosphoribosylamino)-pyrimidine, encoded by (SJ02182) or (SJ22508) or (SJ17550).
- 5-amino-6-(5-phospho-D-ribosylamino)uracil + NADPH + H+ -> 5-amino-6-(5-phospho-D-ribitylamino)uracil + NADP+ in the cytosol. 5-amino-6-(5-phosphoribitylamino)uracil:NADP+ 1'-oxidoreductase, encoded by (SJ02182) or (SJ22508) or (SJ17550).
- 5-amino-6-(5-phospho-D-ribitylamino)uracil + H2O -> 5-amino-6-(D-ribitylamino)uracil + phosphate in the cytosol. pyrimidine phosphatase, encoded by SJ15790.

Genes: SJ15500, SJ05001, SJ02182, SJ22508, SJ17329, SJ17550, SJ15790

Subsystem: toxoflavin biosynthesis